Organism: Spirodela polyrhiza
Source: MapMan bin assignment (MapMan store resource 545)

Genes assigned to this bin (2):
- spipo17g0041300
- spipo1g0028400

MapMan bin: Lipid metabolism > fatty acid metabolism > plastidial fatty acid synthase (ptFAS) system > ketoacyl-ACP synthase (ptKAS) activities > ketoacyl-ACP synthase III
Identifier: 5.1.4.2.3
Parent bin: Lipid metabolism > fatty acid metabolism > plastidial fatty acid synthase (ptFAS) system > ketoacyl-ACP synthase (ptKAS) activities
